Organism: Agromyces agglutinans. Proteins placed by automatic annotation (unreviewed entries).

Member: N-acetylmuramic acid 6-phosphate etherase (EC 4.2.1.126). Genes: murQ (GE115_08990, A0A6I2F5R7)
  N-acetyl-D-muramate 6-phosphate + H2O = N-acetyl-D-glucosamine 6-phosphate + (R)-lactate [RHEA:26410]

Pathway: N-acetylmuramate degradation (amino-sugar metabolism) in Agromyces agglutinans.
